NAD Metabolism in Diaphorobacter polyhydroxybutyrativorans SL 205
Subsystem of EMBL GEMs Diaphorobacter polyhydroxybutyrativorans SL 205, a genome-scale metabolic model of Diaphorobacter polyhydroxybutyrativorans SL 205. It holds 4 reactions and 3 genes.
The model file names no subsystems; reactions are grouped by the subsystem or pathway that their identifiers have in BiGG, VMH, KEGG or MetaCyc, so a group may be only a fragment of its pathway.

- ATP + Deamino-NAD+ + L-Glutamine + H2O -> AMP + L-Glutamate + H+ + NAD+ + Diphosphate in the cytosol. Nicotinate-mononucleotide adenylyltransferase (EC 6.3.5.1), encoded by BA022_RS03520 [WP_088886583_1] or mnmA [WP_088888059_1].
- H2O + NMN -> Phosphate + N Ribosylnicotinamide C11H15N2O5 in the cytosol. Nicotinamide ribonucleotide phosphohydrolase (EC 3.1.3.5), encoded by BA022_RS11785 [WP_011804114_1].
- ATP + Nicotinate D-ribonucleoside -> ADP + H+ + Nicotinate D-ribonucleotide in the cytosol. Nicotinate D-ribonucleotide synthase (ATP) (EC 2.7.1.173), encoded by BA022_RS11785 [WP_011804114_1].
- H2O + Nicotinate D-ribonucleotide -> Phosphate + Nicotinate D-ribonucleoside in the cytosol. 5'-nucleotidase (EC 3.1.3.5), no gene assigned.